Organism: Fodinibius salipaludis. Proteins placed by automatic annotation (unreviewed entries).

Other members. Genes: efp (CK503_09095, A0A2A2G9G9)

Pathway: polypeptide chain elongation (protein biosynthesis) in Fodinibius salipaludis.
